A KEGG organism pathway
Organism: Hoyosella subflava (Prokaryotes > Bacteria > Actinomycetota > Hoyosella)
Derived from the reference map by orthology, which does not show that the pathway is active here.

[Reaction sequence 1]
1. Acetyl-CoA <=> Acetyl phosphate. Acetyl-CoA + Orthophosphate <=> CoA + Acetyl phosphate (R00230, EC 2.3.1.8). Catalysed by phosphate acetyltransferase: AS9A_0530.
2. Acetyl phosphate <=> Acetate. ATP + Acetate <=> ADP + Acetyl phosphate (R00315, EC 2.7.2.1). Catalysed by acetate kinase: ackA (AS9A_0531).

[Reaction sequence 2 (genes listed for only part of it)]
1. Acetyl-CoA => Pyruvate. 2 Reduced ferredoxin + Acetyl-CoA + CO2 + 2 H+ <=> 2 Oxidized ferredoxin + Pyruvate + CoA (R01196, EC 1.2.7.11). Catalysed by 2-oxoglutarate/2-oxoacid ferredoxin oxidoreductase subunit alpha: AS9A_1023; 2-oxoglutarate/2-oxoacid ferredoxin oxidoreductase subunit beta: korB (AS9A_1024).
2. Pyruvate => Phosphoenolpyruvate. ATP + Pyruvate + H2O <=> AMP + Phosphoenolpyruvate + Orthophosphate (R00199, EC 2.7.9.2). Catalysed by pyruvate, water dikinase: AS9A_2118.
3. Phosphoenolpyruvate => Oxaloacetate. Orthophosphate + Oxaloacetate <=> H2O + Phosphoenolpyruvate + CO2 (R00345, EC 4.1.1.31). Catalysed by phosphoenolpyruvate carboxylase: AS9A_2547.
  Alternative to steps 2-3: Pyruvate => Oxaloacetate. ATP + Pyruvate + HCO3- <=> ADP + Orthophosphate + Oxaloacetate (R00344, EC 6.4.1.1). Catalysed by pyruvate carboxylase: pycA (AS9A_3162).
4. Oxaloacetate => (S)-Malate. Reaction R00342. No gene is listed for this step.
5. (S)-Malate <=> Fumarate. (S)-Malate <=> Fumarate + H2O (R01082, EC 4.2.1.2). Catalysed by fumarate hydratase, class II: fumC (AS9A_3404).
6. Fumarate <=> Succinate. Quinone + Succinate <=> Hydroquinone + Fumarate (R02164, EC 1.3.5.1). Catalysed by succinate dehydrogenase flavoprotein subunit: sdhA (AS9A_3919); succinate dehydrogenase iron-sulfur subunit: sdhB (AS9A_3920); succinate dehydrogenase cytochrome b subunit: sdhC (AS9A_3917); succinate dehydrogenase membrane anchor subunit: sdhD (AS9A_3918); succinate dehydrogenase flavoprotein subunit: frdA (AS9A_2960); succinate dehydrogenase iron-sulfur subunit: frdBC (AS9A_2959); succinate dehydrogenase subunit C: AS9A_2958; succinate dehydrogenase subunit D: frdD (AS9A_2957).
7. Succinate => Succinyl-CoA. ATP + Succinate + CoA <=> ADP + Orthophosphate + Succinyl-CoA (R00405, EC 6.2.1.5). Catalysed by succinyl-CoA synthetase alpha subunit: AS9A_3582; succinyl-CoA synthetase beta subunit: sucC (AS9A_3583).
8. Succinyl-CoA => 2-Oxoglutarate. 2 Reduced ferredoxin + Succinyl-CoA + CO2 + 2 H+ <=> 2 Oxidized ferredoxin + 2-Oxoglutarate + CoA (R01197, EC 1.2.7.11, 1.2.7.3). Catalysed by 2-oxoglutarate/2-oxoacid ferredoxin oxidoreductase subunit alpha: AS9A_1023; 2-oxoglutarate/2-oxoacid ferredoxin oxidoreductase subunit beta: korB.
9. 2-Oxoglutarate => Isocitrate. Isocitrate + NADP+ <=> 2-Oxoglutarate + CO2 + NADPH + H+ (R00267, EC 1.1.1.42). Catalysed by isocitrate dehydrogenase: AS9A_3985, AS9A_4460.
10. Isocitrate => cis-Aconitate. Isocitrate <=> cis-Aconitate + H2O (R01900, EC 4.2.1.3). Catalysed by aconitate hydratase: AS9A_1914, acnA1 (AS9A_4500).
11. cis-Aconitate => Citrate. Citrate <=> cis-Aconitate + H2O (R01325, EC 4.2.1.3). Catalysed by aconitate hydratase: AS9A_1914, acnA1.
12. Citrate => (3S)-Citryl-CoA. Reaction R01322. No gene is listed for this step.
13. (3S)-Citryl-CoA => Oxaloacetate + Acetyl-CoA. Reaction R00354. No gene is listed for this step.

[Further reactions]
  Acetyl-CoA => Malonyl-CoA. ATP + Acetyl-CoA + HCO3- <=> ADP + Orthophosphate + Malonyl-CoA (R00742, EC 6.4.1.2). Catalysed by acetyl-CoA carboxylase biotin carboxyl carrier protein: AS9A_3775.
  (S)-Methylmalonyl-CoA => (R)-Methylmalonyl-CoA. (R)-Methylmalonyl-CoA <=> (S)-Methylmalonyl-CoA (R02765, EC 5.1.99.1). Catalysed by methylmalonyl-CoA/ethylmalonyl-CoA epimerase: AS9A_3239.
  (R)-Methylmalonyl-CoA <=> Succinyl-CoA (R00833, EC 5.4.99.2). Catalysed by methylmalonyl-CoA mutase: mutA (AS9A_1932), AS9A_1933.
  Acetoacetyl-CoA => Acetyl-CoA. 2 Acetyl-CoA <=> CoA + Acetoacetyl-CoA (R00238, EC 2.3.1.9). Catalysed by acetyl-CoA C-acetyltransferase: AS9A_0436, AS9A_0798, AS9A_0935, AS9A_0984, AS9A_1734, AS9A_2482, AS9A_2651, AS9A_3238, AS9A_3447, fadA (AS9A_4111).
  10-Formyltetrahydrofolate => 5,10-Methenyltetrahydrofolate. 5,10-Methenyltetrahydrofolate + H2O <=> 10-Formyltetrahydrofolate + H+ (R01655, EC 3.5.4.9). Catalysed by methylenetetrahydrofolate dehydrogenase (NADP+) / methenyltetrahydrofolate cyclohydrolase: folD (AS9A_0967), AS9A_0975, AS9A_3990.
  5,10-Methenyltetrahydrofolate => 5,10-Methylenetetrahydrofolate. 5,10-Methylenetetrahydrofolate + NADP+ <=> 5,10-Methenyltetrahydrofolate + NADPH (R01220, EC 1.5.1.5). Catalysed by methylenetetrahydrofolate dehydrogenase (NADP+) / methenyltetrahydrofolate cyclohydrolase: folD, AS9A_0975, AS9A_3990.
  5,10-Methylenetetrahydrofolate => 5-Methyltetrahydrofolate. 5-Methyltetrahydrofolate + NAD+ <=> 5,10-Methylenetetrahydrofolate + NADH + H+ (R07168, EC 1.5.1.54). Catalysed by methylenetetrahydrofolate reductase (NADH): AS9A_0973, AS9A_1308.
  Acetate => Acetyl-CoA. ATP + Acetate + CoA <=> AMP + Diphosphate + Acetyl-CoA (R00235, EC 6.2.1.1). Catalysed by acetyl-CoA synthetase: acsA (AS9A_0275), AS9A_3036.

The pathway described above: Carbon fixation pathways in prokaryotes - Hoyosella subflava
KEGG pathway asd00720
Class: Metabolism > Energy metabolism

[Modules complete in this genome]
  Phosphate acetyltransferase-acetate kinase pathway, acetyl-CoA => acetate (M00579)
